Protoheme biosynthesis in Nitratiruptor tergarcus DSM 16512

Class: Porphyrin-containing compound metabolism. Proteins placed by automatic annotation (unreviewed entries).

Sub-pathway: protoheme from protoporphyrin-IX
Step 1 of 1: protoporphyrin ferrochelatase (EC 4.98.1.1); coproporphyrin ferrochelatase (EC 4.99.1.9). Genes: hemH (SAMN05660197_1281, A0A1W1WUR2)
  heme b + 2 H(+) = protoporphyrin IX + Fe(2+) [RHEA:22584]
  Fe-coproporphyrin III + 2 H(+) = coproporphyrin III + Fe(2+) [RHEA:49572]
